Organism: Hemisphaericaspora subhashii. Proteins placed by automatic annotation (unreviewed entries).

Member: 2-methoxy-6-polyprenyl-1,4-benzoquinol methylase (EC 2.1.1.201). Genes: COQ5 (J8A68_001054, A0A8J5QRI7)
  a 2-methoxy-6-(all-trans-polyprenyl)benzene-1,4-diol + S-adenosyl-L-methionine = a 5-methoxy-2-methyl-3-(all-trans-polyprenyl)benzene-1,4-diol + S-adenosyl-L-homocysteine + H(+) [RHEA:28286]
Member: 3-demethylubiquinol 3-O-methyltransferase (EC 2.1.1.64); polyprenyldihydroxybenzoate methyltransferase (EC 2.1.1.114). Genes: COQ3 (J8A68_006012, A0A8J5QDI1)
  a 3-demethylubiquinol + S-adenosyl-L-methionine = a ubiquinol + S-adenosyl-L-homocysteine + H(+) [RHEA:44380]
  a 3-demethylubiquinone + S-adenosyl-L-methionine = a ubiquinone + S-adenosyl-L-homocysteine [RHEA:81215]
  a 3,4-dihydroxy-5-(all-trans-polyprenyl)benzoate + S-adenosyl-L-methionine = a 4-hydroxy-3-methoxy-5-(all-trans-polyprenyl)benzoate + S-adenosyl-L-homocysteine + H(+) [RHEA:44452]
Member: 4-hydroxybenzoate polyprenyltransferase (EC 2.5.1.39). Genes: COQ2 (J8A68_002613, A0A8J5QLF7)
  an all-trans-polyprenyl diphosphate + 4-hydroxybenzoate = a 4-hydroxy-3-(all-trans-polyprenyl)benzoate + diphosphate [RHEA:44504]
Member: 3-demethoxyubiquinol 3-hydroxylase (EC 1.14.99.60). Genes: COQ7 (J8A68_003952, A0A8J5QI80)
  a 5-methoxy-2-methyl-3-(all-trans-polyprenyl)benzene-1,4-diol + AH2 + O2 = a 3-demethylubiquinol + A + H2O [RHEA:50908]
Member: 4-hydroxy-3-methoxy-5-polyprenylbenzoate decarboxylase (EC 4.1.1.130). Genes: COQ4 (J8A68_005207, A0A8J5QMW4)
  a 4-hydroxy-3-methoxy-5-(all-trans-polyprenyl)benzoate + H(+) = a 2-methoxy-6-(all-trans-polyprenyl)phenol + CO2 [RHEA:81179]
Member: 2-methoxy-6-polyprenylphenol 4-hydroxylase (EC 1.14.15.46); 4-hydroxy-3-polyprenylbenzoate 5-hydroxylase (EC 1.14.15.45). Genes: COQ6 (J8A68_002461, A0A8J5UIZ3)
  a 2-methoxy-6-(all-trans-polyprenyl)phenol + 2 reduced [2Fe-2S]-[ferredoxin] + O2 + 2 H(+) = a 2-methoxy-6-(all-trans-polyprenyl)benzene-1,4-diol + 2 oxidized [2Fe-2S]-[ferredoxin] + H2O [RHEA:81183]
  a 4-hydroxy-3-(all-trans-polyprenyl)benzoate + 2 reduced [2Fe-2S]-[ferredoxin] + O2 + 2 H(+) = a 3,4-dihydroxy-5-(all-trans-polyprenyl)benzoate + 2 oxidized [2Fe-2S]-[ferredoxin] + H2O [RHEA:81195]
Other members. Genes: J8A68_002673 (A0A8J5UIP3)

Pathway: ubiquinone biosynthesis (cofactor biosynthesis) in Hemisphaericaspora subhashii.
